Path2Models BMID000000142164: D-Alanine metabolism
Organism: Sphingomonas sp. MM-1
2 reactions and 2 genes.
The model assigns no subsystems; reactions are grouped by the KEGG pathway of their KEGG reaction, so a group may be only a fragment of its pathway. Arrows are two-way because the pipeline did not curate directions.

1. D-alanine:D-alanine ligase (ADP-forming) (MNXR614_i), EC 6.3.2.4
   H(+) + D-alanyl-D-alanine + ADP + phosphate ⇌ 2 D-alanine zwitterion + ATP  (intracellular)
   Genes: G432_05530
   KEGG R01150

2. alanine racemase (MNXR626_i), EC 5.1.1.1
   D-alanine zwitterion ⇌ L-alanine zwitterion  (intracellular)
   Genes: G432_16145
   KEGG R00401

Genes: G432_05530, G432_16145